Vitamin B6 metabolism - Acinetobacter shaoyimingii
KEGG pathway asha00750
Organism: Acinetobacter shaoyimingii (Prokaryotes > Bacteria > other Gammaproteobacteria > Acinetobacter)
The steps and any description are KEGG's general ones. This genome's genes are matched to them by orthology.
Class: Metabolism > Metabolism of cofactors and vitamins

Pyridoxal phosphate biosynthesis, erythrose-4P => pyridoxal-P (module M00124, partly present):
1. D-Erythrose 4-phosphate <=> 4-Phospho-D-erythronate. Reaction R01825. No gene is listed for this step.
2. 4-Phospho-D-erythronate <=> 2-Oxo-3-hydroxy-4-phosphobutanoate. 4-Phospho-D-erythronate + NAD+ <=> 2-Oxo-3-hydroxy-4-phosphobutanoate + NADH + H+ (R04210, EC 1.1.1.290). Catalysed by erythronate-4-phosphate dehydrogenase: G8E00_05245.
3. 2-Oxo-3-hydroxy-4-phosphobutanoate <=> O-Phospho-4-hydroxy-L-threonine. O-Phospho-4-hydroxy-L-threonine + 2-Oxoglutarate <=> 2-Oxo-3-hydroxy-4-phosphobutanoate + L-Glutamate (R05085, EC 2.6.1.52). Catalysed by phosphoserine aminotransferase: serC (G8E00_11250).
4. O-Phospho-4-hydroxy-L-threonine => 2-Amino-3-oxo-4-phosphonooxybutyrate. O-Phospho-4-hydroxy-L-threonine + NAD+ <=> 2-Amino-3-oxo-4-phosphonooxybutyrate + NADH + H+ (R05681, EC 1.1.1.262). Catalysed by 4-hydroxythreonine-4-phosphate dehydrogenase: pdxA (G8E00_03540).
5. 2-Amino-3-oxo-4-phosphonooxybutyrate => 3-Amino-2-oxopropyl phosphate. 2-Amino-3-oxo-4-phosphonooxybutyrate <=> 3-Amino-2-oxopropyl phosphate + CO2 (R07406, EC 1.1.1.262). Catalysed by 4-hydroxythreonine-4-phosphate dehydrogenase: pdxA.
6. 3-Amino-2-oxopropyl phosphate => Pyridoxine phosphate. 3-Amino-2-oxopropyl phosphate + 1-Deoxy-D-xylulose 5-phosphate <=> Pyridoxine phosphate + Orthophosphate + 2 H2O (R05838, EC 2.6.99.2). Catalysed by pyridoxine 5-phosphate synthase: pdxJ (G8E00_06235).
7. Pyridoxine phosphate => Pyridoxal phosphate. Pyridoxine phosphate + Oxygen <=> Hydrogen peroxide + Pyridoxal phosphate (R00278, EC 1.4.3.5). Catalysed by pyridoxamine 5'-phosphate oxidase: pdxH (G8E00_00955).

Further reactions:
O-Phospho-4-hydroxy-L-threonine => 4-Hydroxy-L-threonine. O-Phospho-4-hydroxy-L-threonine + H2O <=> 4-Hydroxy-L-threonine + Orthophosphate (R05086, EC 4.2.3.1). Catalysed by threonine synthase: G8E00_14905.
Pyridoxine <=> Pyridoxal. Pyridoxine + Oxygen <=> Pyridoxal + Hydrogen peroxide (R01711, EC 1.4.3.5). Catalysed by pyridoxamine 5'-phosphate oxidase: pdxH.
Pyridoxamine phosphate => Pyridoxal phosphate. Pyridoxamine phosphate + H2O + Oxygen <=> Pyridoxal phosphate + Ammonia + Hydrogen peroxide (R00277, EC 1.4.3.5). Catalysed by pyridoxamine 5'-phosphate oxidase: pdxH.
Pyridoxamine <=> Pyridoxal. Pyridoxamine + H2O + Oxygen <=> Pyridoxal + Ammonia + Hydrogen peroxide (R01710, EC 1.4.3.5). Catalysed by pyridoxamine 5'-phosphate oxidase: pdxH.
